Organism: Ferrimonas sediminum. Proteins placed by automatic annotation (unreviewed entries).

Sub-pathway: cob(II)yrinate a,c-diamide from sirohydrochlorin (anaerobic route)
Step 6 of 10: cobalt-precorrin-5B (C(1))-methyltransferase (EC 2.1.1.195). Genes: cbiD (SAMN04488540_11399, A0A1G8WKN7)
  Co-precorrin-5B + S-adenosyl-L-methionine = Co-precorrin-6A + S-adenosyl-L-homocysteine [RHEA:26285]
Step 10 of 10: cobyrinate a,c-diamide synthase (glutamine-hydrolyzing) (EC 6.3.5.11). Genes: cbiA (SAMN04488540_11379, A0A1G8WIM3)
  cob(II)yrinate + 2 L-glutamine + 2 ATP + 2 H2O = cob(II)yrinate a,c diamide + 2 L-glutamate + 2 ADP + 2 phosphate + 2 H(+) [RHEA:26289]

Sub-pathway: adenosylcobalamin from cob(II)yrinate a,c-diamide
Step 2 of 7: corrinoid adenosyltransferase (EC 2.5.1.17). Genes: SAMN04488540_104218 (A0A1G8Q985)
  2 cob(II)alamin + reduced [electron-transfer flavoprotein] + 2 ATP = 2 adenosylcob(III)alamin + 2 triphosphate + oxidized [electron-transfer flavoprotein] + 3 H(+) [RHEA:28671]
  2 cob(II)yrinate a,c diamide + reduced [electron-transfer flavoprotein] + 2 ATP = 2 adenosylcob(III)yrinate a,c-diamide + 2 triphosphate + oxidized [electron-transfer flavoprotein] + 3 H(+) [RHEA:11528]
Step 5 of 7: adenosylcobinamide-phosphate guanylyltransferase (EC 2.7.7.62); adenosylcobinamide kinase (EC 2.7.1.156). Genes: SAMN04488540_11373 (A0A1G8WHU7), SAMN04488540_11375 (A0A1G8WIM6)
  adenosylcob(III)inamide phosphate + GTP + H(+) = adenosylcob(III)inamide-GDP + diphosphate [RHEA:22712]
  adenosylcob(III)inamide + GTP = adenosylcob(III)inamide phosphate + GDP + H(+) [RHEA:15765]
  adenosylcob(III)inamide + ATP = adenosylcob(III)inamide phosphate + ADP + H(+) [RHEA:15769]
Step 7 of 7: adenosylcobinamide-GDP ribazoletransferase (EC 2.7.8.26). Genes: cobS (SAMN04488540_11380, A0A1G8WIM1)
  alpha-ribazole + adenosylcob(III)inamide-GDP = adenosylcob(III)alamin + GMP + H(+) [RHEA:16049]
  alpha-ribazole 5'-phosphate + adenosylcob(III)inamide-GDP = adenosylcob(III)alamin 5'-phosphate + GMP + H(+) [RHEA:23560]

Not placed at a step:
Member: threonine-phosphate decarboxylase (EC 4.1.1.81). Genes: SAMN04488540_11383 (A0A1G8WJ03)
  O-phospho-L-threonine + H(+) = (R)-1-aminopropan-2-yl phosphate + CO2 [RHEA:11492]
Other members. Genes: SAMN04488540_102262 (A0A1G8M4D8), cobQ (SAMN04488540_11378, A0A1G8WIE2), cobD (SAMN04488540_11382, A0A1G8WIW2), SAMN04488540_113100 (A0A1G8WLA6), SAMN04488540_113101 (A0A1G8WLE4), SAMN04488540_113106 (A0A1G8WLJ3), SAMN04488540_113105 (A0A1G8WLW9), SAMN04488540_113102 (A0A1G8WN26)

Pathway: adenosylcobalamin biosynthesis (cofactor biosynthesis) in Ferrimonas sediminum.
